Organism: Paradevosia tibetensis. Proteins placed by automatic annotation (unreviewed entries).

Sub-pathway: sirohydrochlorin from precorrin-2
Step 1 of 1: precorrin-2 dehydrogenase (EC 1.3.1.76). Genes: cobA (FNA67_02365, A0A5B9DL20), cobA (FNA67_14305, A0A5B9DQ32)
  precorrin-2 + NAD(+) = sirohydrochlorin + NADH + 2 H(+) [RHEA:15613]

Not placed at a step:
Other members. Genes: cobA (FNA67_00745, A0A5B9DI82)

Pathway: siroheme biosynthesis (porphyrin-containing compound metabolism) in Paradevosia tibetensis.
